Malonyl-CoA biosynthesis in Polaribacter butkevichii

Class: Lipid metabolism. Proteins placed by automatic annotation (unreviewed entries).

Sub-pathway: malonyl-CoA from acetyl-CoA
Step 1 of 1: biotin carboxylase (EC 6.3.4.14). Genes: BTO14_00735 (A0A2P6CAA7)
  N(6)-biotinyl-L-lysyl-[protein] + hydrogencarbonate + ATP = N(6)-carboxybiotinyl-L-lysyl-[protein] + ADP + phosphate + H(+) [RHEA:13501]
Step 1 of 1: acetyl-CoA carboxytransferase (EC 2.1.3.15). Genes: accD (BTO14_15005, A0A2P6C8S2), accA (BTO14_02985, A0A2P6CBI8)
  N(6)-carboxybiotinyl-L-lysyl-[protein] + acetyl-CoA = N(6)-biotinyl-L-lysyl-[protein] + malonyl-CoA [RHEA:54728]
